One subsystem of AGORA2 Providencia alcalifaciens Dmel2, a genome-scale metabolic model of Providencia alcalifaciens Dmel2, version 2.01: 22 reactions and 19 genes.
Reactions are grouped by the subsystem they have in other AGORA2 strains.

1. S-Adenosyl-L-methionine:zymosterol C-methyltransferase
   S-Adenosyl-L-methionine + zymosterol <-> S-Adenosyl-L-homocysteine + Fecosterol + proton  (cytoplasm)
   Genes: OO9_RS14975 or CO695_RS08190

2. S-Adenosyl-L-methionine: Cycloartenol Methyltransferase
   S-Adenosyl-L-methionine + Cycloartenol <-> 24-Methylenecycloartanol + S-Adenosyl-L-homocysteine + proton  (cytoplasm)
   Genes: OO9_RS14975 or CO695_RS08190

3. S-Adenosyl-L-methionine:cytochrome-c-L-lysine N6-methyltransferase
   Protein N6,N6-dimethyl-L-lysine + S-Adenosyl-L-methionine <-> Protein N6,N6,N6-trimethyl-L-lysine + S-Adenosyl-L-homocysteine  (cytoplasm)
   Genes: OO9_RS02965

4. S-Adenosyl-L-methionine:calmodulin-L-lysine N6-methyltransferase
   S-Adenosyl-L-methionine + Calmodulin L-lysine <-> S-Adenosyl-L-homocysteine + Calmodulin N6-methyl-L-lysine + proton  (cytoplasm)
   Genes: OO9_RS02965

5. S-adenosyl-L-methionine:16-methoxy-2,3-dihydro-3-hydroxytabersonine N-methyltransferase
   16-Methoxy-2,3-dihydro-3-hydroxytabersonine + S-Adenosyl-L-methionine <-> S-Adenosyl-L-homocysteine + Deacetoxyvindoline + proton  (cytoplasm)
   Genes: OO9_RS00445 or panB

6. hydroxycinnamoyl-CoA:anthocyanidin 3,5-diglucoside 5-O-glucoside-6-O-hydroxycinnamoyltransferase
   Caffeoyl-CoA + Pelargonidin 3,5-di-beta-D-glucoside <-> Coenzyme A + proton + Pelargonidin 3-glucoside 5-caffeoylglucoside  (cytoplasm)
   Genes: OO9_RS17355

7. hydroxycinnamoyl-CoA:anthocyanidin 3,5-diglucoside 5-O-glucoside-6-O-hydroxycinnamoyltransferase
   Caffeoyl-CoA + Delphinidin 3,5-diglucoside <-> Coenzyme A + Delphinidin 3-glucoside 5-caffoyl-glucoside + proton  (cytoplasm)
   Genes: OO9_RS17355

8. hydroxycinnamoyl-CoA:anthocyanidin 3,5-diglucoside 5-O-glucoside-6-O-hydroxycinnamoyltransferase
   4-coumaroyl-CoA(4-) + Pelargonidin 3,5-di-beta-D-glucoside <-> Pelargonidin 3-O-beta-D-glucoside 5-O-(6-coumaroyl-beta-D-glucoside) + Coenzyme A  (cytoplasm)
   Genes: OO9_RS17355

9. hydroxycinnamoyl-CoA:anthocyanidin 3,5-diglucoside 5-O-glucoside-6-O-hydroxycinnamoyltransferase
   4-coumaroyl-CoA(4-) + Delphinidin 3,5-diglucoside <-> Delphinidin 3-O-beta-D-glucoside 5-O-(6-coumaroyl-beta-D-glucoside) + Coenzyme A  (cytoplasm)
   Genes: OO9_RS17355

10. hydroxycinnamoyl-CoA:anthocyanidin 3,5-diglucoside 5-O-glucoside-6-O-hydroxycinnamoyltransferase
   Caffeoyl-CoA + Cyanin <-> Cyanidin 3-glucoside 5-caffeoylglucoside + Coenzyme A + proton  (cytoplasm)
   Genes: OO9_RS17355

11. hydroxycinnamoyl-CoA:anthocyanidin 3,5-diglucoside 5-O-glucoside-6-O-hydroxycinnamoyltransferase
   4-coumaroyl-CoA(4-) + Cyanin <-> Cyanidin 3-O-beta-D-glucoside 5-O-(6-coumaroyl-beta-D-glucoside) + Coenzyme A  (cytoplasm)
   Genes: OO9_RS17355

12. 4-Methylumbelliferyl-acetate acylhydrolase
   4-Methylumbelliferyl acetate + Water <-> Acetate + proton + Hymecromone  (cytoplasm)
   Genes: WP_006661620.1 or OO9_RS04520

13. Malonyl-CoA:anthranilate N-malonyltransferase
   anthranilate + Malonyl-CoA <-> Coenzyme A + N-Malonylanthranilate  (cytoplasm)
   Genes: OO9_RS15135 or dapD

14. (R)-mandelate:NAD+ 2-oxidoreductase
   Nicotinamide adenine dinucleotide + (R)-Mandelate <-> Benzoylformate + proton + Nicotinamide adenine dinucleotide - reduced  (cytoplasm)
   Genes: asd or CO695_RS11655 or OO9_RS17235

15. quercetin:oxygen 2,3-oxidoreductase (decyclizing)
   O2 + Quercetin <-> 2-Protocatechoylphloroglucinolcarboxylate + carbon monoxide  (cytoplasm)
   Genes: CO695_RS04365

16. (R)-(+)-Citronellal:NAD+ Oxidoreductase
   Water + Nicotinamide adenine dinucleotide + (R)-(+)-Citronellal <-> Citronellate + 2 proton + Nicotinamide adenine dinucleotide - reduced  (cytoplasm)
   Genes: OO9_RS17235 or CO695_RS11655 or asd

17. (S)-(-)-Citronellal:NAD+ Oxidoreductase
   Water + Nicotinamide adenine dinucleotide + (S)-3,7-Dimethyloct-6-enal <-> Citronellate + 2 proton + Nicotinamide adenine dinucleotide - reduced  (cytoplasm)
   Genes: OO9_RS17235 or CO695_RS11655 or asd

18. UDPglucose:trans-cinnamate beta-D-glucosyltransferase
   trans-Cinnamate + UDPglucose <-> trans-Cinnamoyl beta-D-glucoside + UDP  (cytoplasm)
   Genes: wecG

19. (S)-Tetrahydroberberine:oxigen oxidoreductase
   proton + 2 O2 + (S)-Tetrahydroberberine -> Berberine + 2 Hydrogen peroxide  (cytoplasm)
   Genes: WP_006662146.1

20. (S)-Tetrahydrocolumbamine:oxigen oxidoreductase
   proton + Isocorypalmine + 2 O2 -> Columbamine + 2 Hydrogen peroxide  (cytoplasm)
   Genes: WP_006662146.1

21. violaxanthin-neoxanthin isomerase (epoxide-opening)
   Violaxanthin <-> Neoxanthin  (cytoplasm)
   Genes: OO9_RS13615 or OO9_RS09580 or WP_006662821.1

22. violaxanthin-neoxanthin isomerase (epoxide-opening)
   9-cis-Neoxanthin <-> 9-cis-Violaxanthin  (cytoplasm)
   Genes: OO9_RS13615 or WP_006662821.1 or OO9_RS09580

Genes: OO9_RS14975, CO695_RS08190, OO9_RS02965, OO9_RS17355, WP_006661620.1, OO9_RS04520, OO9_RS15135, dapD, OO9_RS00445, panB, asd, CO695_RS11655, OO9_RS17235, CO695_RS04365, wecG, WP_006662146.1, OO9_RS13615, OO9_RS09580, WP_006662821.1

Subsystem: Flavonoid, isoflavonoid, and polyphenol metabolism